A KEGG organism pathway
Organism: Chelonus insularis (Eukaryotes > Animals > Insects > Hymenoptera)
Derived from the reference map by orthology, which does not show that the pathway is active here.

Genes
* pyd (118072859): tight junction protein ZO-1-like isoform X1 [K05701]
* shot (118073343): microtubule-actin cross-linking factor 1 isoform X1 [K10382]
* LanA (118072036): laminin subunit alpha [K06240]
* vkg (118070940): collagen alpha-5(IV) chain [K06237]
* Col4a1 (118070941): collagen alpha-2(IV) chain [K06237]
* Liprin-gamma (118073138): liprin-alpha-1 isoform X1 [K28344]
* 118071017: annulin-like isoform X1 [K05619; EC 2.3.2.13]
* 118068074: elongation of very long chain fatty acids protein 1-like [K10247; EC 2.3.1.199]
* 118072864: elongation of very long chain fatty acids protein 4-like isoform X1 [K10249; EC 2.3.1.199]
* 118064084: long-chain fatty acid transport protein 4-like [K08745; EC 6.2.1.-]
* Fatp1 (118064090): long-chain fatty acid transport protein 4-like isoform X1 [K08745; EC 6.2.1.-]
* Fatp3 (118073979): long-chain fatty acid transport protein 4-like [K08745; EC 6.2.1.-]
* lace (118065407): serine palmitoyltransferase 2 [K00654; EC 2.3.1.50]
* Spt-I (118072256): serine palmitoyltransferase 1 [K00654; EC 2.3.1.50]
* Kdsr (118069641): 3-ketodihydrosphingosine reductase [K04708; EC 1.1.1.102]
* GlcT (118072353): ceramide glucosyltransferase [K00720; EC 2.4.1.80]
* 118069187: lysosomal acid glucosylceramidase-like [K01201; EC 3.2.1.45]
* 118064711: non-lysosomal glucosylceramidase [K17108; EC 3.2.1.45]
* mts (118070996): serine/threonine-protein phosphatase 2A catalytic subunit alpha isoform [K04382; EC 3.1.3.16]
* Pp2A-29B (118064701): serine/threonine-protein phosphatase 2A 65 kDa regulatory subunit A alpha isoform isoform X1 [K03456]
* tws (118070693): serine/threonine-protein phosphatase 2A 55 kDa regulatory subunit B alpha isoform isoform X1 [K04354]
* 118069022: serine/threonine-protein phosphatase 2A regulatory subunit B'' subunit gamma-like [K11583]
* wdb (118068018): serine/threonine-protein phosphatase 2A 56 kDa regulatory subunit epsilon isoform isoform X1 [K11584]
* 118068208: serine/threonine-protein phosphatase 2A 56 kDa regulatory subunit gamma isoform-like isoform X1 [K11584]
* 118072851: furin-like protease 1 [K01349; EC 3.4.21.75]
* 118063679: bleomycin hydrolase [K01372; EC 3.4.22.40]

Name of this pathway: Cornified envelope formation - Chelonus insularis
KEGG pathway cins04382
Class: Organismal Systems > Development and regeneration
